chaperone mediated autophagy pathway
Rattus rattus, Rat Genome Database Pathway Ontology annotations

Chaperone-mediated autophagy is a specific and selective pathway whereby chaperone complexes recognize substrates bearing a recognition sequence forming a chaperone/substrate complex recognized by translocators.

Identifier: PW:0002401
Parent terms: is a cellular autophagy pathway
Evidence codes: ISO sequence orthology

Genes annotated directly (10):
- Bag1 (BAG cochaperone 1): ISO PMID:25724482
- Ctsb (cathepsin B): ISO PMID:24323530
- Ctsd (cathepsin D): ISO PMID:24323530
- Dnajb1 (DnaJ heat shock protein family (Hsp40) member B1): ISO PMID:25724482
- Eef1a1 (eukaryotic translation elongation factor 1 alpha 1): ISO PMID:24281265
- Hsp90aa1 (heat shock protein 90 alpha family class A member 1): ISO PMID:25724482
- Hspa8 (heat shock protein family A (Hsp70) member 8): ISO PMID:24281265
- Lamp2 (lysosomal associated membrane protein 2): ISO PMID:24281265
- St13 (ST13 Hsp70 interacting protein): ISO PMID:25724482
- Stip1 (stress induced phosphoprotein 1): ISO PMID:25724482
